Organism: Mus musculus
Source: Rat Genome Database disease ontology annotations
Evidence codes: ISO sequence orthology

Genes annotated directly (1):
- Rad21 (RAD21 cohesin complex component): ISO from CTD; ISO from OMIM; ISO from ClinVar PMID:25575569

Disease: Mungan Syndrome
Identifier: DOID:9003170
Synonyms: chronic idiopathic intestinal pseudoobstruction, with Barrett esophagus and cardiac abnormalities; familial visceral neuromyopathy, with pseudoobstruction, megaduodenum, Barrett esophagus, and cardiac abnormalities; MGS
Parent terms: is a intestinal pseudo-obstruction; is a syndrome; is a Barrett's esophagus
